2-deoxy-D-ribose 1-phosphate degradation in Arthrobacter crystallopoietes BAB-32

Class: Carbohydrate degradation. Proteins placed by automatic annotation (unreviewed entries).

Sub-pathway: D-glyceraldehyde 3-phosphate and acetaldehyde from 2-deoxy-alpha-D-ribose 1-phosphate
Step 2 of 2: deoxyribose-phosphate aldolase (EC 4.1.2.4). Genes: deoC (D477_013516, N1V0T6)
  2-deoxy-D-ribose 5-phosphate = D-glyceraldehyde 3-phosphate + acetaldehyde [RHEA:12821]
